MapMan bin: Amino acid metabolism > biosynthesis > aspartate family > aspartate-derived amino acids > methionine > salvage pathway > bifunctional methylthioribulose-1-phosphate dehydratase and enolase-phosphatase
Species: Cyanidioschyzon merolae
Database: MapMan bin assignment (Mercator4 X4, Ensembl Plants 39)
Identifier: 4.1.2.2.6.4.4
Parent bin: Amino acid metabolism > biosynthesis > aspartate family > aspartate-derived amino acids > methionine > salvage pathway

Genes assigned to this bin (1):
- CYME_CMM212C (hypothetical protein)
